Pathway: Base excision repair - Borreliella garinii CIP 103362
KEGG pathway bgc03410
Organism: Borreliella garinii CIP 103362 (Prokaryotes > Bacteria > Spirochaetota > Borreliella)
Projected from a reference pathway through KEGG orthologs, so not all of it need apply to this organism.
Class: Genetic Information Processing > Replication and repair

[Genes]
BLA33_00500: endonuclease III [K10773; EC 3.2.2.-, 4.2.99.18]
BLA33_04015: uracil-DNA glycosylase [K03648; EC 3.2.2.27]
BLA33_02175: 3-methyladenine DNA glycosylase [K03652; EC 3.2.2.21]
BLA33_04210: hypothetical protein [K21929; EC 3.2.2.27]
BLA33_01615: exodeoxyribonuclease III [K01142; EC 3.1.11.2]
BLA33_01535: DNA polymerase I [K02335; EC 2.7.7.7]
BLA33_03025: single-stranded-DNA-specific exonuclease RecJ [K07462; EC 3.1.-.-]
ligA (BLA33_01515): DNA ligase (NAD(+)) LigA [K01972; EC 6.5.1.2]
